Pathway: Ubiquinone and other terpenoid-quinone biosynthesis - Coraliomargarita algicola
KEGG pathway calg00130
Organism: Coraliomargarita algicola (Prokaryotes > Bacteria > Verrucomicrobiota > Coraliomargarita)
Genes are placed on KEGG's reference pathway by orthology. The organism may not use every step.
Only part of this genome's gene assignments is listed here.
Class: Metabolism > Metabolism of cofactors and vitamins

Ubiquinone (UQ), also called coenzyme Q, and plastoquinone (PQ) are electron carriers in oxidative phosphorylation and photosynthesis, respectively. The quinoid nucleus of ubiquinone is derived from the shikimate pathway; 4-hydroxybenzoate is directly formed from chorismate in bacteria, while it can be formed from either chorismate or tyrosine in yeast. The following biosynthesis of terpenoid moiety involves reactions of prenylation, decarboxylation, and three hydroxylations alternating with three methylations. The order of these reactions are somewhat different between bacteria and yeast. Phylloquinone (vitamin K1), menaquinone (vitamin K2), and tocopherol (vitamin E) are fat-soluble vitamins. Phylloquinone is a compound present in all photosynthetic plants serving as a cofactor for photosystem I-mediated electron transport. Menaquinone is an obligatory component of the electron-transfer pathway in bacteria.

Reactions
  Isochorismate => 2-Succinyl-5-enolpyruvyl-6-hydroxy-3-cyclohexene-1-carboxylate. Isochorismate + 2-Oxoglutarate <=> 2-Succinyl-5-enolpyruvyl-6-hydroxy-3-cyclohexene-1-carboxylate + CO2 (R08165, EC 2.2.1.9). Catalysed by 2-succinyl-5-enolpyruvyl-6-hydroxy-3-cyclohexene-1-carboxylate synthase: menD (SH580_21885).
  2-Succinylbenzoyl-CoA <=> 1,4-Dihydroxy-2-naphthoyl-CoA. 2-Succinylbenzoyl-CoA <=> 1,4-Dihydroxy-2-naphthoyl-CoA + H2O (R07263, EC 4.1.3.36). Catalysed by naphthoate synthase: menB (SH580_03875).
  2-Methoxy-6-all-trans-polyprenyl-1,4-benzoquinol => 5-Methoxy-2-methyl-3-(all-trans-polyprenyl)benzene-1,4-diol. S-Adenosyl-L-methionine + 2-Methoxy-6-all-trans-polyprenyl-1,4-benzoquinol <=> S-Adenosyl-L-homocysteine + 5-Methoxy-2-methyl-3-(all-trans-polyprenyl)benzene-1,4-diol (R09737, EC 2.1.1.201). Catalysed by demethylmenaquinone methyltransferase / 2-methoxy-6-polyprenyl-1,4-benzoquinol methylase: ubiE (SH580_08650).
  Demethylmenaquinol => Menaquinol. Demethylmenaquinol + S-Adenosyl-L-methionine <=> Menaquinol + S-Adenosyl-L-homocysteine (R09736, EC 2.1.1.163). Catalysed by demethylmenaquinone methyltransferase / 2-methoxy-6-polyprenyl-1,4-benzoquinol methylase: ubiE.
  2-Polyprenyl-6-methoxy-1,4-benzoquinone + S-Adenosyl-L-methionine <=> 2-Polyprenyl-3-methyl-6-methoxy-1,4-benzoquinone + S-Adenosyl-L-homocysteine (R08774). Catalysed by demethylmenaquinone methyltransferase / 2-methoxy-6-polyprenyl-1,4-benzoquinol methylase: ubiE.
